# Sulfur relay system - Methylobacterium sp. 4-46
KEGG pathway met04122
Organism: Methylobacterium sp. 4-46 (Prokaryotes > Bacteria > Alphaproteobacteria > Methylobacterium)
The steps and any description are KEGG's general ones. This genome's genes are matched to them by orthology.
Class: Genetic Information Processing > Folding, sorting and degradation

Interactions and regulation (reference wiring, genes placed by orthology)
M446_3581 [iscS]/M446_5110 [iscS] activates M446_5874 [TST].
M446_3581 [iscS]/M446_5110 [iscS] activates M446_5996 [tusA].
M446_2654 [moaD] binds M446_4234 [moeB].
M446_2654 [moaD] activates M446_1750 [MOCS2B].
M446_3581 [iscS]/M446_5110 [iscS] activates M446_4234 [moeB].

Genes
M446_3581: cysteine desulfurase NifS [K04487; EC 2.8.1.7]
M446_5110: aminotransferase class V [K04487; EC 2.8.1.7]
M446_5874: Rhodanese domain protein [K01011; EC 2.8.1.1, 2.8.1.2]
M446_5996: SirA family protein [K04085; EC 2.8.1.-]
M446_5118: tRNA (5-methylaminomethyl-2-thiouridylate)-methyltransferase [K00566; EC 2.8.1.13]
M446_1750: molybdopterin biosynthesis MoaE protein [K03635; EC 2.8.1.12]
M446_5676: molybdenum cofactor biosynthesis protein A [K03639; EC 4.1.99.22]
M446_6195: molybdenum cofactor biosynthesis protein A [K03639; EC 4.1.99.22]
M446_2654: molybdopterin converting factor, subunit 1 [K03636]
M446_4234: UBA/THIF-type NAD/FAD binding protein [K21029; EC 2.7.7.80]
M446_5393: molybdenum cofactor biosynthesis protein C [K03637; EC 4.6.1.17]
M446_5675: molybdenum cofactor synthesis domain protein [K03831; EC 2.7.7.75]
M446_5418: molybdenum cofactor biosynthesis protein B [K03638; EC 2.7.7.75]
M446_6770: thiamine biosynthesis protein ThiS [K03154]
